Lipoprotein biosynthesis (signal peptide cleavage) in Paucilactobacillus oligofermentans DSM 15707 = LMG 22743

Class: Protein modification. Proteins placed by automatic annotation (unreviewed entries).

Other members. Genes: lspA (FC70_GL001666, A0A0R1RCS2)
